A KEGG organism pathway
Organism: Planococcus plakortidis (Prokaryotes > Bacteria > Bacilli > Planococcus)
Projected from a reference pathway through KEGG orthologs, so not all of it need apply to this organism.

Reactions:
  L-Selenocysteine => L-Alanine + Hydrogen selenide. L-Selenocysteine + Reduced acceptor <=> Hydrogen selenide + L-Alanine + Acceptor (R03599, EC 4.4.1.16). Catalysed by cysteine desulfurase / selenocysteine lyase: BBI15_01490.
  L-Selenocysteine => L-Selenocystathionine. O-Phosphorylhomoserine + L-Selenocysteine <=> L-Selenocystathionine + Orthophosphate (R04944, EC 2.5.1.48). Catalysed by cystathionine gamma-synthase: BBI15_00165, BBI15_06390, BBI15_06805.
  L-Selenocystathionine => Selenohomocysteine. L-Selenocystathionine + H2O <=> Selenohomocysteine + Ammonia + Pyruvate (R04941, EC 4.4.1.13). Catalysed by cysteine-S-conjugate beta-lyase: BBI15_06810; cysteine-S-conjugate beta-lyase: BBI15_01645, BBI15_07185.
  Selenohomocysteine => L-Selenomethionine. Selenohomocysteine + 5-Methyltetrahydropteroyltri-L-glutamate <=> L-Selenomethionine + Tetrahydropteroyltri-L-glutamate (R09365, EC 2.1.1.13). Catalysed by 5-methyltetrahydrofolate--homocysteine methyltransferase: BBI15_14780; methionine synthase / methylenetetrahydrofolate reductase (NADH): BBI15_14775.
  L-Selenomethionine => Selenomethionyl-tRNA(Met). ATP + L-Selenomethionine + tRNA(Met) <=> AMP + Diphosphate + Selenomethionyl-tRNA(Met) (R04773, EC 6.1.1.10). Catalysed by methionyl-tRNA synthetase: BBI15_11865.
  L-Selenocysteine => L-Selenocystathionine. O-Succinyl-L-homoserine + L-Selenocysteine <=> L-Selenocystathionine + Succinate (R04946, EC 2.5.1.48). Catalysed by cystathionine gamma-synthase: BBI15_00165, BBI15_06390, BBI15_06805.
  Selenite => Hydrogen selenide. Hydrogen selenide + 3 NADP+ + 3 H2O <=> Selenite + 3 NADPH + 5 H+ (R03596, EC 1.8.1.9). Catalysed by thioredoxin reductase (NADPH): BBI15_01240.
  Methylselenic acid => Methaneselenol. 2 NADPH + 2 H+ + Methylselenic acid <=> 2 NADP+ + 2 H2O + Methaneselenol (R09372, EC 1.8.1.9). Catalysed by thioredoxin reductase (NADPH): BBI15_01240.

Name of this pathway: Selenocompound metabolism - Planococcus plakortidis
KEGG pathway ppla00450
Class: Metabolism > Metabolism of other amino acids
